Pathway: Biosynthesis of various plant secondary metabolites - Lactobacillus gasseri ATCC 33323
KEGG pathway lga00999
Organism: Lactobacillus gasseri ATCC 33323 (Prokaryotes > Bacteria > Bacilli > Lactobacillus)
Projected from a reference pathway through KEGG orthologs, so not all of it need apply to this organism.
Class: Metabolism > Biosynthesis of other secondary metabolites

## Reactions
L-Methionine => S-Adenosyl-L-methionine. Orthophosphate + Diphosphate + S-Adenosyl-L-methionine <=> ATP + L-Methionine + H2O (R00177, EC 2.5.1.6). Catalysed by S-adenosylmethionine synthetase: LGAS_0456.
cis-beta-D-Glucosyl-2-hydroxycinnamate => cis-2-Hydroxycinnamate. cis-beta-D-Glucosyl-2-hydroxycinnamate + H2O <=> cis-2-Hydroxycinnamate + D-Glucose (R04998, EC 3.2.1.21). Catalysed by beta-glucosidase: LGAS_0397.
